Respiration in Leptotrichia wadei F0279
Subsystem of AGORA2 Leptotrichia wadei F0279, a genome-scale metabolic model of Leptotrichia wadei F0279, version 2.01. It holds 4 reactions and 1 gene.
Reactions are grouped by the subsystem they have in other AGORA2 strains.

reaction | equation | compartment | EC | gene rule | PMID
ATPS4pp: ATP synthase (four protons for one ATP), periplasmatic | ADP [cytoplasm] + 4 proton [periplasm] + hydrogenphosphate [cytoplasm] → ATP [cytoplasm] + Water [cytoplasm] + 3 proton [cytoplasm] | several | - | - | -
NADH10: NADH dehydrogenase (menaquinone-8 & 0 protons) | proton + Menaquinone 8 + Nicotinamide adenine dinucleotide - reduced → Menaquinol 8 + Nicotinamide adenine dinucleotide | cytoplasm | 1.6.5.3 | HMPREF9015_RS06660 | -
NADH5: NADH dehydrogenase (ubiquinone-8 ) | proton + Nicotinamide adenine dinucleotide - reduced + Ubiquinone-8 → Nicotinamide adenine dinucleotide + Ubiquinol-8 | cytoplasm | 1.6.5.3 | HMPREF9015_RS06660 | -
NADH9: NADH dehydrogenase (demethylmenaquinone-8 & 0 protons) | 2-Demethylmenaquinone 8 + proton + Nicotinamide adenine dinucleotide - reduced → 2-Demethylmenaquinol 8 + Nicotinamide adenine dinucleotide | cytoplasm | 1.6.5.3 | HMPREF9015_RS06660 | -